Coenzyme metabolism > iron-sulfur cluster assembly machinery > plastidial SUF system > assembly phase > SUF-BCD scaffold complex > component SUF-B
Cucumis sativus, MapMan bin assignment (MapMan store resource 536)

Identifier: 7.11.1.1.1.1
Parent bin: Coenzyme metabolism > iron-sulfur cluster assembly machinery > plastidial SUF system > assembly phase > SUF-BCD scaffold complex

Genes assigned to this bin (1):
- csav3_1g010840
